A KEGG organism pathway
Organism: Intrasporangium calvum (Prokaryotes > Bacteria > Actinomycetota > Intrasporangium)
Derived from the reference map by orthology, which does not show that the pathway is active here.
Only part of this genome's gene assignments is listed here.

Reactions:
Dolichyl phosphate D-mannose + [Protein]-L-serine <=> Dolichyl phosphate + G13027 (R07620, EC 2.4.1.109). Catalysed by dolichyl-phosphate-mannose-protein mannosyltransferase: Intca_0902.

The pathway described above: Other types of O-glycan biosynthesis - Intrasporangium calvum
KEGG pathway ica00514
Class: Metabolism > Glycan biosynthesis and metabolism

O-linked glycosylation is the attachment of monosaccharides to the hydroxyl groups of amino acids, mostly serine and threonine, and is found in eukaryotes, archaea and bacteria. O-glycans exhibit diverse types of modifications where the innermost monosaccharide is N-acetylgalactosamine (map00512), mannose in mammals (map00515), and others (this map) including N-acetylglucosamine, fucose, glucose, galactose, mannose in yeast and arabinose in plants.
